A KEGG organism pathway
Organism: Psychrobacter sp. DAB_AL43B (Prokaryotes > Bacteria > other Gammaproteobacteria > Psychrobacter)
The steps and any description are KEGG's general ones. This genome's genes are matched to them by orthology.

Reaction sequence 1 (genes listed for only part of it)
1. Triacylglycerol => 1,2-Diacyl-sn-glycerol. Triacylglycerol + H2O <=> 1,2-Diacyl-sn-glycerol + Fatty acid (R02250, EC 3.1.1.3). Catalysed by triacylglycerol lipase: DABAL43B_0511, hlyC (DABAL43B_1143).
2. 1,2-Diacyl-sn-glycerol => 1-Acylglycerol. 1,2-Diacyl-sn-glycerol + H2O <=> 1-Acylglycerol + Fatty acid (R02687, EC 3.1.1.3). Catalysed by triacylglycerol lipase: DABAL43B_0511, hlyC.
3. 1-Acylglycerol => Glycerol. Reaction R01351. No gene is listed for this step.

Further reactions
sn-Glycerol 3-phosphate => 1-Acyl-sn-glycerol 3-phosphate. sn-Glycerol 3-phosphate + Acyl-CoA <=> 1-Acyl-sn-glycerol 3-phosphate + CoA (R00851, EC 2.3.1.15). Catalysed by glycerol-3-phosphate O-acyltransferase: plsB (DABAL43B_0162).
1,2-Diacyl-sn-glycerol => Triacylglycerol. Triacylglycerol + CoA <=> 1,2-Diacyl-sn-glycerol + Acyl-CoA (R02251, EC 2.3.1.20). Catalysed by wax synthase / diacylglycerol O-acyltransferase: DABAL43B_0295.
Glycerol => sn-Glycerol 3-phosphate. ATP + Glycerol <=> ADP + sn-Glycerol 3-phosphate (R00847, EC 2.7.1.30). Catalysed by glycerol kinase: glpK (DABAL43B_1797).
1,2-Diacyl-sn-glycerol => Phosphatidate. ATP + 1,2-Diacyl-sn-glycerol <=> ADP + Phosphatidate (R02240, EC 2.7.1.107). Catalysed by diacylglycerol kinase (ATP): dgk (DABAL43B_1533), dgkA (DABAL43B_2539).
D-Glyceraldehyde <=> D-Glycerate. D-Glyceraldehyde + NAD+ + H2O <=> D-Glycerate + NADH + H+ (R01752, EC 1.2.1.3). Catalysed by aldehyde dehydrogenase (NAD+): pchA (DABAL43B_1207).
D-Glycerate => 2-Phospho-D-glycerate. D-Glycerate + ATP <=> 2-Phospho-D-glycerate + ADP (R08572, EC 2.7.1.165). Catalysed by glycerate 2-kinase: glxK (DABAL43B_1812).

Compounds on the reference map, across all species
UDP-glucose; Acyl-CoA; sn-Glycerol 3-phosphate; D-Glucose 1-phosphate; Glycerone phosphate; Glycerol; Fatty acid; Acyl-[acyl-carrier protein]; Glycerone; 3-Phospho-D-glycerate; D-Glycerate; Phosphatidate; Triacylglycerol; D-Glyceraldehyde; 2-Phospho-D-glycerate; 1,2-Diacyl-sn-glycerol; 1-Acyl-sn-glycerol 3-phosphate; 3-Hydroxypropanal; 1-Acylglycerol; Acyl phosphate; Propane-1,3-diol; 1,2-Diacyl-3-beta-D-galactosyl-sn-glycerol; 3-D-Glucosyl-1,2-diacylglycerol; 2-Acyl-3-O-(beta-D-galactosyl)-sn-glycerol; 1,2-Diacyl-3-[3-(alpha-D-N-acetylneuraminyl)-beta-D-galactosyl]-sn-glycerol; 3-beta-D-Galactosyl-sn-glycerol; Digalactosyl-diacylglycerol; Acyl1-monogalactosyl-diacylglycerol; Diglucosyldiacylglycerol; Glycerophosphoglycoglycerolipid; Lipoteichoic acid; 1,2-Diacyl-3-alpha-D-glucosyl-sn-glycerol; alpha-Kojibiosyldiacylglycerol; UDP-6-sulfoquinovose; Sulfoquinovosyldiacylglycerol; Glycerophosphoglycoglycerolipid; Lipoteichoic acid; 1,2-Diacyl-3-O-[beta-D-galactosyl-(1->6)-beta-D-galactosyl]-sn-glycerol

Name of this pathway: Glycerolipid metabolism - Psychrobacter sp. DAB_AL43B
KEGG pathway psyc00561
Class: Metabolism > Lipid metabolism

Related pathways
Glycolysis / Gluconeogenesis; Fatty acid degradation; Glycerophospholipid metabolism
